Organism: Calamus simplicifolius
Source: MapMan bin assignment (PLAZA 5.0)

Genes assigned to this bin (3):
- CALSI_Maker00011084
- CALSI_Maker00023340
- CALSI_Maker00024958

MapMan bin: Secondary metabolism > terpenoids > mevalonate pathway > 3-hydroxy-3-methylglutaryl-CoA synthase
Identifier: 9.1.1.2
Parent bin: Secondary metabolism > terpenoids > mevalonate pathway
